# Multi-process regulation > RAM (Regulation of Ace2 and Morphogenesis) signalling

Organism: Lolium perenne
Source: MapMan bin assignment (PLAZA 5.0)

Multi-process regulation > RAM (Regulation of Ace2 and Morphogenesis) signalling > protein kinase component (NDR) (5):
V3.Lp_chr1_0G17340, V3.Lp_chr1_0G5044, V3.Lp_chr1_0G8490, V3.Lp_chr3_0G8516, V3.Lp_chr5_0G1960

Multi-process regulation > RAM (Regulation of Ace2 and Morphogenesis) signalling > NDR-activator component (MOB1/2) (3):
- V3.Lp_chr4_0G17820
- V3.Lp_chr4_0G28768
- V3.Lp_chr6_0G6742

Multi-process regulation > RAM (Regulation of Ace2 and Morphogenesis) signalling > protein kinase component (SIK1) (1):
V3.Lp_chr4_0G5254

Multi-process regulation > RAM (Regulation of Ace2 and Morphogenesis) signalling > scaffold component (MO25) (3):
- V3.Lp_chr2_0G3500
- V3.Lp_chr4_0G18510
- V3.Lp_chr4_0G25412

Multi-process regulation > RAM (Regulation of Ace2 and Morphogenesis) signalling > scaffold component (FRY) (2):
- V3.Lp_chr2_0G1590
- V3.Lp_chr6_0G20816

Identifier: 27.12
Parent bin: Multi-process regulation
Child terms with annotated genes: Multi-process regulation > RAM (Regulation of Ace2 and Morphogenesis) signalling > protein kinase component (NDR) (5); Multi-process regulation > RAM (Regulation of Ace2 and Morphogenesis) signalling > NDR-activator component (MOB1/2) (3); Multi-process regulation > RAM (Regulation of Ace2 and Morphogenesis) signalling > protein kinase component (SIK1) (1); Multi-process regulation > RAM (Regulation of Ace2 and Morphogenesis) signalling > scaffold component (MO25) (3); Multi-process regulation > RAM (Regulation of Ace2 and Morphogenesis) signalling > scaffold component (FRY) (2)
